# Ubiquinone and other terpenoid-quinone biosynthesis - Microcystis panniformis
KEGG pathway mpk00130
Organism: Microcystis panniformis (Prokaryotes > Bacteria > Cyanobacteriota > Microcystis)
Derived from the reference map by orthology, which does not show that the pathway is active here.
Class: Metabolism > Metabolism of cofactors and vitamins

Ubiquinone (UQ), also called coenzyme Q, and plastoquinone (PQ) are electron carriers in oxidative phosphorylation and photosynthesis, respectively. The quinoid nucleus of ubiquinone is derived from the shikimate pathway; 4-hydroxybenzoate is directly formed from chorismate in bacteria, while it can be formed from either chorismate or tyrosine in yeast. The following biosynthesis of terpenoid moiety involves reactions of prenylation, decarboxylation, and three hydroxylations alternating with three methylations. The order of these reactions are somewhat different between bacteria and yeast. Phylloquinone (vitamin K1), menaquinone (vitamin K2), and tocopherol (vitamin E) are fat-soluble vitamins. Phylloquinone is a compound present in all photosynthetic plants serving as a cofactor for photosystem I-mediated electron transport. Menaquinone is an obligatory component of the electron-transfer pathway in bacteria.

Tocopherol/tocotorienol biosynthesis, homogentisate + phytyl/geranylgeranyl-PP => tocopherol/tocotorienol (module M00112, complete in this genome):
Step 1: Phytyl diphosphate + Homogentisate => 2-Methyl-6-phytylquinol. Phytyl diphosphate + Homogentisate <=> 2-Methyl-6-phytylquinol + Diphosphate + CO2 (R07500, EC 2.5.1.115). Catalysed by homogentisate phytyltransferase / homogentisate geranylgeranyltransferase: VL20_3746.
Step 2: 2-Methyl-6-phytylquinol => 2,3-Dimethyl-5-phytylquinol. 2-Methyl-6-phytylquinol + S-Adenosyl-L-methionine <=> 2,3-Dimethyl-5-phytylquinol + S-Adenosyl-L-homocysteine (R07501, EC 2.1.1.295). Catalysed by MPBQ/MSBQ methyltransferase: VL20_1779, VL20_6363.
Step 3: 2,3-Dimethyl-5-phytylquinol <=> gamma-Tocopherol (R07502, EC 5.5.1.24). Catalysed by tocopherol cyclase: VL20_741.
Step 4: gamma-Tocopherol => alpha-Tocopherol. S-Adenosyl-L-methionine + gamma-Tocopherol <=> S-Adenosyl-L-homocysteine + alpha-Tocopherol (R07236, EC 2.1.1.95). Catalysed by tocopherol O-methyltransferase: VL20_4041.
Step 5: From the product of step 1: 2-Methyl-6-phytylquinol <=> delta-Tocopherol (R07503, EC 5.5.1.24). Catalysed by tocopherol cyclase: VL20_741.
Step 6: delta-Tocopherol => beta-Tocopherol. delta-Tocopherol + S-Adenosyl-L-methionine <=> beta-Tocopherol + S-Adenosyl-L-homocysteine (R07504, EC 2.1.1.95). Catalysed by tocopherol O-methyltransferase: VL20_4041.
Step 7: From the substrate of step 1: Geranylgeranyl diphosphate + Homogentisate => 6-Geranylgeranyl-2-methylbenzene-1,4-diol. Geranylgeranyl diphosphate + Homogentisate <=> Diphosphate + 6-Geranylgeranyl-2-methylbenzene-1,4-diol + CO2 (R10708, EC 2.5.1.116). Catalysed by homogentisate phytyltransferase / homogentisate geranylgeranyltransferase: VL20_3746.
Step 8: 6-Geranylgeranyl-2-methylbenzene-1,4-diol => 6-Geranylgeranyl-2,3-dimethylbenzene-1,4-diol. S-Adenosyl-L-methionine + 6-Geranylgeranyl-2-methylbenzene-1,4-diol <=> S-Adenosyl-L-homocysteine + 6-Geranylgeranyl-2,3-dimethylbenzene-1,4-diol (R10710, EC 2.1.1.295). Catalysed by MPBQ/MSBQ methyltransferase: VL20_1779, VL20_6363.
Step 9: 6-Geranylgeranyl-2,3-dimethylbenzene-1,4-diol => gamma-Tocotrienol. gamma-Tocotrienol <=> 6-Geranylgeranyl-2,3-dimethylbenzene-1,4-diol (R10624, EC 5.5.1.24). Catalysed by tocopherol cyclase: VL20_741.
Step 10: gamma-Tocotrienol => alpha-Tocotrienol. S-Adenosyl-L-methionine + gamma-Tocotrienol <=> S-Adenosyl-L-homocysteine + alpha-Tocotrienol (R10491, EC 2.1.1.95). Catalysed by tocopherol O-methyltransferase: VL20_4041.
Step 11: From the product of step 7: 6-Geranylgeranyl-2-methylbenzene-1,4-diol => delta-Tocotrienol. delta-Tocotrienol <=> 6-Geranylgeranyl-2-methylbenzene-1,4-diol (R10623, EC 5.5.1.24). Catalysed by tocopherol cyclase: VL20_741.
Step 12: delta-Tocotrienol => beta-Tocotrienol. S-Adenosyl-L-methionine + delta-Tocotrienol <=> S-Adenosyl-L-homocysteine + beta-Tocotrienol (R10492, EC 2.1.1.95). Catalysed by tocopherol O-methyltransferase: VL20_4041.

Phylloquinone biosynthesis, chorismate (+ phytyl-PP) => phylloquinol (module M00932, partly present):
Step 1: Chorismate <=> Isochorismate. Reaction R01717. No gene is listed for this step.
Step 2: Isochorismate => 2-Succinyl-5-enolpyruvyl-6-hydroxy-3-cyclohexene-1-carboxylate. Isochorismate + 2-Oxoglutarate <=> 2-Succinyl-5-enolpyruvyl-6-hydroxy-3-cyclohexene-1-carboxylate + CO2 (R08165, EC 2.2.1.9). Catalysed by 2-succinyl-5-enolpyruvyl-6-hydroxy-3-cyclohexene-1-carboxylate synthase: VL20_4258.
Step 3: 2-Succinyl-5-enolpyruvyl-6-hydroxy-3-cyclohexene-1-carboxylate => (1R,6R)-6-Hydroxy-2-succinylcyclohexa-2,4-diene-1-carboxylate. Reaction R08166. No gene is listed for this step.
Step 4: (1R,6R)-6-Hydroxy-2-succinylcyclohexa-2,4-diene-1-carboxylate => 2-Succinylbenzoate. 2-Succinylbenzoate + H2O <=> (1R,6R)-6-Hydroxy-2-succinylcyclohexa-2,4-diene-1-carboxylate (R04031, EC 4.2.1.113). Catalysed by o-succinylbenzoate synthase: VL20_1389.
Step 5: 2-Succinylbenzoate => 2-Succinylbenzoyl-CoA. ATP + 2-Succinylbenzoate + CoA <=> AMP + Diphosphate + 2-Succinylbenzoyl-CoA (R04030, EC 6.2.1.26). Catalysed by o-succinylbenzoate---CoA ligase: VL20_1390.
Step 6: 2-Succinylbenzoyl-CoA <=> 1,4-Dihydroxy-2-naphthoyl-CoA. Reaction R07263. No gene is listed for this step.
Step 7: 1,4-Dihydroxy-2-naphthoyl-CoA => 1,4-Dihydroxy-2-naphthoate. 1,4-Dihydroxy-2-naphthoyl-CoA + H2O <=> 1,4-Dihydroxy-2-naphthoate + CoA (R07262, EC 3.1.2.28). Catalysed by 1,4-dihydroxy-2-naphthoyl-CoA hydrolase: VL20_1046.
Step 8: 1,4-Dihydroxy-2-naphthoate => 2-Carboxy-1,4-naphthoquinone. Reaction R12254. No gene is listed for this step.
Step 9: 2-Carboxy-1,4-naphthoquinone + Phytyl diphosphate => 2-Phytyl-1,4-naphthoquinone. Phytyl diphosphate + 2-Carboxy-1,4-naphthoquinone <=> 2-Phytyl-1,4-naphthoquinone + Diphosphate + CO2 (R12255, EC 2.5.1.130). Catalysed by 2-carboxy-1,4-naphthoquinone phytyltransferase: VL20_5668.
Step 10: 2-Phytyl-1,4-naphthoquinone => Demethylphylloquinol. 2-Phytyl-1,4-naphthoquinone + NADPH + H+ <=> Demethylphylloquinol + NADP+ (R11061, EC 1.6.5.12). Catalysed by demethylphylloquinone reductase: VL20_2143, VL20_2695.
Step 11: Demethylphylloquinol => Phylloquinol. Demethylphylloquinol + S-Adenosyl-L-methionine <=> Phylloquinol + S-Adenosyl-L-homocysteine (R04994, EC 2.1.1.329). Catalysed by demethylphylloquinol methyltransferase: VL20_5484.

Further reactions:
* 4-Hydroxybenzoate + all-trans-Polyprenyl diphosphate => 4-Hydroxy-3-polyprenylbenzoate. all-trans-Polyprenyl diphosphate + 4-Hydroxybenzoate <=> 4-Hydroxy-3-polyprenylbenzoate + Diphosphate (R05000, EC 2.5.1.39). Catalysed by 4-hydroxybenzoate polyprenyltransferase: VL20_1143.
* Chorismate <=> 4-Hydroxybenzoate. 4-Hydroxybenzoate + Pyruvate <=> Chorismate (R01302, EC 4.1.3.40). Catalysed by chorismate lyase: VL20_1079.
* 4-Hydroxy-3-polyprenylbenzoate => 2-Polyprenylphenol. 2-Polyprenylphenol + CO2 <=> 4-Hydroxy-3-polyprenylbenzoate (R04985, EC 4.1.1.98). Catalysed by 4-hydroxy-3-polyprenylbenzoate decarboxylase: VL20_3307; flavin prenyltransferase: VL20_3444.
* 2-Polyprenyl-6-methoxyphenol => 2-Methoxy-6-all-trans-polyprenyl-1,4-benzoquinol. 2-Polyprenyl-6-methoxyphenol + Oxygen <=> 2-Methoxy-6-all-trans-polyprenyl-1,4-benzoquinol + H2O (R12658, EC 1.14.13.-). Catalysed by 2-octaprenyl-6-methoxyphenol hydroxylase: VL20_4037.
* 2-Methyl-6-solanyl-1,4-benzoquinol => Plastoquinol-9. S-Adenosyl-L-methionine + 2-Methyl-6-solanyl-1,4-benzoquinol <=> S-Adenosyl-L-homocysteine + Plastoquinol-9 (R10709, EC 2.1.1.295). Catalysed by MPBQ/MSBQ methyltransferase: VL20_1779, VL20_6363.
* 3-(4-Hydroxyphenyl)pyruvate => Homogentisate. 3-(4-Hydroxyphenyl)pyruvate + Oxygen <=> Homogentisate + CO2 (R02521, EC 1.13.11.27). Catalysed by 4-hydroxyphenylpyruvate dioxygenase: VL20_3085.
* 2-Polyprenyl-6-methoxyphenol + Oxygen <=> 2-Polyprenyl-6-methoxy-1,4-benzoquinone + H2O (R08773, EC 1.14.13.-). Catalysed by 2-octaprenyl-6-methoxyphenol hydroxylase: VL20_4037.

Modules complete in this genome:
* Tocopherol/tocotorienol biosynthesis, homogentisate + phytyl/geranylgeranyl-PP => tocopherol/tocotorienol (M00112)
